NRG1
Organism: Bos taurus

Receptors in cell-cell communication lists:
- ERBB2: listed by ConnectomeDB2025; inferred from the human pair; PMID 1350381, 7514177
- ERBB3: listed by ConnectomeDB2025; inferred from the human pair; PMID 10214951, 10348342, 10995872, 11555649, 22891299, 24036211, 7514177, 7592681, 8702572, 9565587
- ERBB4: listed by ConnectomeDB2025; inferred from the human pair; PMID 10348342, 10537356, 10995872, 22891299, 8062828, 9565587
- ITGA6: listed by ConnectomeDB2025; inferred from the human pair; PMID 20682778
- ITGAV (Integrin alpha-V): listed by ConnectomeDB2025; inferred from the human pair; PMID 20682778
- ITGB3: listed by ConnectomeDB2025; inferred from the human pair; PMID 20682778
- ITGB4: listed by ConnectomeDB2025; inferred from the human pair; PMID 20682778